One subsystem of AGORA2 Bacteroides uniformis ERR2230119, a genome-scale metabolic model of Bacteroides uniformis ERR2230119, version 2.01: 8 reactions and 11 genes.

1. Alanine dehydrogenase (EC 1.4.1.1)
   L-alanine + Water + Nicotinamide adenine dinucleotide ⇌ proton + Nicotinamide adenine dinucleotide - reduced + Ammonium + Pyruvate  (cytosol)
   Genes: ERR2230119.contigs.RAST.CDS.3576

2. Alanine Racemase, EC 5.1.1.1
   L-alanine ⇌ D-alanine  (cytosol)
   Genes: ERR2230119.contigs.RAST.CDS.644

3. D-alanine--D-alanine ligase (EC 6.3.2.4)
   2 D-alanine + ATP → ADP + D-Alanyl-D-alanine + proton + hydrogenphosphate  (cytosol)

4. Argininosuccinate Synthase, EC 6.3.4.5
   L-aspartate + ATP + L-citrulline → AMP + N(omega)-(L-Arginino)succinate + proton + Diphosphate  (cytosol)
   Genes: ERR2230119.contigs.RAST.CDS.4272

5. Argininosuccinate Lyase, EC 4.3.2.1
   N(omega)-(L-Arginino)succinate ⇌ L-arginine + Fumarate  (cytosol)
   Genes: ERR2230119.contigs.RAST.CDS.4264

6. Asparagine Synthase (Glutamine-Hydrolysing), EC 6.3.5.4
   L-aspartate + ATP + L-glutamine + Water → AMP + L-asparagine + L-glutamate + proton + Diphosphate  (cytosol)
   Genes: ERR2230119.contigs.RAST.CDS.2185 or ERR2230119.contigs.RAST.CDS.846

7. Aspartate Transaminase, EC 2.6.1.1
   2-Oxoglutarate + L-aspartate ⇌ L-glutamate + Oxaloacetate  (cytosol)
   Genes: ERR2230119.contigs.RAST.CDS.4363 or ERR2230119.contigs.RAST.CDS.3078 or ERR2230119.contigs.RAST.CDS.941 or ERR2230119.contigs.RAST.CDS.2891

8. asparagine synthetase, EC 6.3.1.1
   L-aspartate + ATP + Ammonium → AMP + L-asparagine + proton + Diphosphate  (cytosol)
   Genes: ERR2230119.contigs.RAST.CDS.2758

Genes: ERR2230119.contigs.RAST.CDS.3576, ERR2230119.contigs.RAST.CDS.644, ERR2230119.contigs.RAST.CDS.4264, ERR2230119.contigs.RAST.CDS.4272, ERR2230119.contigs.RAST.CDS.2185, ERR2230119.contigs.RAST.CDS.846, ERR2230119.contigs.RAST.CDS.2758, ERR2230119.contigs.RAST.CDS.4363, ERR2230119.contigs.RAST.CDS.3078, ERR2230119.contigs.RAST.CDS.941, ERR2230119.contigs.RAST.CDS.2891

Subsystem: Alanine and aspartate metabolism